RNA polymerase - Acidisarcina polymorpha
KEGG pathway abas03020
Organism: Acidisarcina polymorpha (Prokaryotes > Bacteria > Acidobacteriota > Acidisarcina)
Genes are placed on KEGG's reference pathway by orthology. The organism may not use every step.
Class: Genetic Information Processing > Transcription

Genes:
  ACPOL_3835: DNA-directed RNA polymerase beta subunit [K03043; EC 2.7.7.6]
  ACPOL_3836: DNA-directed RNA polymerase beta' subunit [K03046; EC 2.7.7.6]
  ACPOL_4949: DNA-directed RNA polymerase alpha subunit [K03040; EC 2.7.7.6]
  ACPOL_2436: hypothetical protein [K03060; EC 2.7.7.6]
